MapMan bin: Protein translocation > mitochondrion > inner mitochondrion membrane TIM translocation system > phosphatase component Tim50
Species: Tarenaya hassleriana
Database: MapMan bin assignment (PLAZA 5.0)
Identifier: 23.2.3.7
Parent bin: Protein translocation > mitochondrion > inner mitochondrion membrane TIM translocation system

Genes assigned to this bin (3):
- THA.LOC104815699
- THA.LOC104822737
- THA.LOC104810288
